Adenosylcobalamin biosynthesis in Siminovitchia acidinfaciens

Class: Cofactor biosynthesis. Proteins placed by automatic annotation (unreviewed entries).

Sub-pathway: adenosylcobalamin from cob(II)yrinate a,c-diamide
Step 2 of 7: corrinoid adenosyltransferase (EC 2.5.1.17). Genes: D4T97_016975 (A0A429XVN1)
  2 cob(II)alamin + reduced [electron-transfer flavoprotein] + 2 ATP = 2 adenosylcob(III)alamin + 2 triphosphate + oxidized [electron-transfer flavoprotein] + 3 H(+) [RHEA:28671]
  2 cob(II)yrinate a,c diamide + reduced [electron-transfer flavoprotein] + 2 ATP = 2 adenosylcob(III)yrinate a,c-diamide + 2 triphosphate + oxidized [electron-transfer flavoprotein] + 3 H(+) [RHEA:11528]
